IMP biosynthesis via de novo pathway in Pitta sordida

Class: Purine metabolism. Proteins placed by automatic annotation (unreviewed entries).

Sub-pathway: 5-amino-1-(5-phospho-D-ribosyl)imidazole from N(2)-formyl-N(1)-(5-phospho-D-ribosyl)glycinamide
Step 2 of 2: phosphoribosylformylglycinamidine cyclo-ligase (EC 6.3.3.1); phosphoribosylamine--glycine ligase (EC 6.3.4.13); phosphoribosylglycinamide formyltransferase 1 (EC 2.1.2.2). Genes: Gart (PITSOR_R05552, A0A851F4W2)
  2-formamido-N(1)-(5-O-phospho-beta-D-ribosyl)acetamidine + ATP = 5-amino-1-(5-phospho-beta-D-ribosyl)imidazole + ADP + phosphate + H(+) [RHEA:23032]
  5-phospho-beta-D-ribosylamine + glycine + ATP = N(1)-(5-phospho-beta-D-ribosyl)glycinamide + ADP + phosphate + H(+) [RHEA:17453]
  N(1)-(5-phospho-beta-D-ribosyl)glycinamide + (6R)-10-formyltetrahydrofolate = N(2)-formyl-N(1)-(5-phospho-beta-D-ribosyl)glycinamide + (6S)-5,6,7,8-tetrahydrofolate + H(+) [RHEA:15053]

Sub-pathway: 5-amino-1-(5-phospho-D-ribosyl)imidazole-4-carboxamide from 5-amino-1-(5-phospho-D-ribosyl)imidazole-4-carboxylate
Step 2 of 2: adenylosuccinate lyase (EC 4.3.2.2). Genes: Adsl (PITSOR_R08073, A0A851FL11)
  (2S)-2-[5-amino-1-(5-phospho-beta-D-ribosyl)imidazole-4-carboxamido]succinate = 5-amino-1-(5-phospho-beta-D-ribosyl)imidazole-4-carboxamide + fumarate [RHEA:23920]
  N(6)-(1,2-dicarboxyethyl)-AMP = fumarate + AMP [RHEA:16853]

Sub-pathway: IMP from 5-formamido-1-(5-phospho-D-ribosyl)imidazole-4-carboxamide
Step 1 of 1: IMP cyclohydrolase (EC 3.5.4.10); phosphoribosylaminoimidazolecarboxamide formyltransferase (EC 2.1.2.3). Genes: Atic (PITSOR_R04098, A0A851FN97)
  IMP + H2O = 5-formamido-1-(5-phospho-D-ribosyl)imidazole-4-carboxamide [RHEA:18445]
  (6R)-10-formyltetrahydrofolate + 5-amino-1-(5-phospho-beta-D-ribosyl)imidazole-4-carboxamide = 5-formamido-1-(5-phospho-D-ribosyl)imidazole-4-carboxamide + (6S)-5,6,7,8-tetrahydrofolate [RHEA:22192]
  10-formyldihydrofolate + 5-amino-1-(5-phospho-beta-D-ribosyl)imidazole-4-carboxamide = 5-formamido-1-(5-phospho-D-ribosyl)imidazole-4-carboxamide + 7,8-dihydrofolate [RHEA:59144]

Not placed at a step:
Other members. Genes: Airc (PITSOR_R05636, A0A851FAR0)
